Propanoate metabolism in Ensifer sojae CCBAU 05684
Subsystem of EMBL GEMs Ensifer sojae CCBAU 05684, a genome-scale metabolic model of Ensifer sojae CCBAU 05684. It holds 3 reactions and 4 genes.
The model file names no subsystems; reactions are grouped by the subsystem or pathway that their identifiers have in BiGG, VMH, KEGG or MetaCyc, so a group may be only a fragment of its pathway.

reaction | equation | compartment | EC | gene rule | PMID
Acetyl-CoA synthase (propionate) | ATP + CoA + Propionate (n-C3:0) => AMP + Propanoyl-CoA + Diphosphate | cytosol | 6.2.1.17 | WP_034851921.1 or WP_034852653.1 or WP_034857331.1 | -
Propionyl-CoA carboxylase | ATP + Bicarbonate + Propanoyl-CoA => ADP + H+ + (S)-Methylmalonyl-CoA + Phosphate | cytosol | 6.4.1.3 | WP_034854570.1 | -
(S)-Methylmalonate semialdehyde:NAD+ oxidoreductase (CoA-propanoylating) | CoA + NAD+ + (S)-Methylmalonate semialdehyde => CO2 + NADH + Propanoyl-CoA | cytosol | 1.2.1.27 | - | -